One subsystem of AGORA2 Bifidobacterium adolescentis ERR1022283, a genome-scale metabolic model of Bifidobacterium adolescentis ERR1022283, version 2.01: 5 reactions and 8 genes.

1. Acetoacetyl Coenzyme A:Acetate Coa-Transferase, EC 6.2.1.16
   Acetoacetate + ATP + CoA => Acetoacetyl-CoA + AMP + Diphosphate  (cytosol)
   Genes: unknown gene and (ERR1022283.contigs.RAST.CDS.577 or ERR1022283.contigs.RAST.CDS.495 or ERR1022283.contigs.RAST.CDS.191 or ERR1022283.contigs.RAST.CDS.582)
   Rhea 16120; KEGG R01357; MetaNetX MNXR95136

2. 2-Methylisocitrate Dehydratase, EC 4.2.1.99
   (Z)-but-2-ene-1,2,3-tricarboxylate + H2O <=> (2S,3R)-3-hydroxybutane-1,2,3-tricarboxylate  (cytosol)
   Genes: ERR1022283.contigs.RAST.CDS.943
   MetaNetX MNXR3548

3. 2-Oxobutanoate formate lyase, EC 2.3.1.54
   2-Oxobutanoate + CoA => Formate + Propanoyl-CoA  (cytosol)
   Genes: ERR1022283.contigs.RAST.CDS.1075
   MetaNetX MNXR3938

4. Phosphate acetyltransferase, EC 2.3.1.8
   phosphate + Propanoyl-CoA => CoA + Propanoyl phosphate  (cytosol)
   Genes: ERR1022283.contigs.RAST.CDS.229
   MetaNetX MNXR4501

5. Propionate kinase, EC 2.7.2.1
   ADP + Propanoyl phosphate <=> ATP + Propionate  (cytosol)
   Genes: ERR1022283.contigs.RAST.CDS.228
   MetaNetX MNXR4375

Subsystem: Propanoate metabolism